Folate transport and metabolism - Leuconostoc citreum
KEGG pathway lci04981
Organism: Leuconostoc citreum (Prokaryotes > Bacteria > Bacilli > Leuconostoc)
Derived from the reference map by orthology, which does not show that the pathway is active here.
Class: Organismal Systems > Digestive system

## Genes
* fthC (LCK_00726): 5-formyltetrahydrofolate cyclo-ligase [K01934; EC 6.3.3.2]
* folA (LCK_00692): Dihydrofolate reductase [K00287; EC 1.5.1.3]
* glyA (LCK_00725): Serine hydroxymethyltransferase [K00600; EC 2.1.2.1]
* thyA (LCK_01324): Thymidylate synthase [K00560; EC 2.1.1.45]
* LCK_00551: Homocysteine S-methyltransferase [K00547; EC 2.1.1.10]
